Glycerol degradation via glycerol kinase pathway in Halopseudomonas phragmitis

Class: Polyol metabolism. Proteins placed by automatic annotation (unreviewed entries).

Sub-pathway: sn-glycerol 3-phosphate from glycerol
Step 1 of 1: glycerol kinase (EC 2.7.1.30). Genes: glpK (BVH74_10965, A0A1V0B5M7)
  glycerol + ATP = sn-glycerol 3-phosphate + ADP + H(+) [RHEA:21644]
